One subsystem of Path2Models BMID000000141095, a genome-scale metabolic model of Trypanosoma cruzi (strain CL Brener): 12 reactions and 41 genes.
The model assigns no subsystems; reactions are grouped by the KEGG pathway of their KEGG reaction, so a group may be only a fragment of its pathway. Arrows are two-way because the pipeline did not curate directions.

1. D-fructose-1,6-bisphosphate D-glyceraldehyde-3-phosphate-lyase (glycerone-phosphate-forming), EC 4.1.2.13
   D-fructofuranose 1,6-bisphosphate(4-) <=> D-glyceraldehyde 3-phosphate + glycerone phosphate  (intracellular)
   Genes: 504163_40 or 504163_50 or 510301_10 or 510301_20

2. 2-Phospho-D-glycerate 2,3-phosphomutase, EC 5.4.2.1, 5.4.2.4
   3-phospho-D-glycerate <=> 2-phospho-D-glycerate  (intracellular)
   Genes: 506247_330 or 507811_44 or 511649_150

3. 2-phospho-D-glycerate hydro-lyase (phosphoenolpyruvate-forming), EC 4.2.1.11
   H2O + phosphoenolpyruvate <=> 2-phospho-D-glycerate  (intracellular)
   Genes: 504105_140

4. ATP:D-fructose-6-phosphate 1-phosphotransferase, EC 2.7.1.11
   H(+) + D-fructofuranose 1,6-bisphosphate(4-) + ADP <=> ATP + beta-D-fructofuranose 6-phosphate(2-)  (intracellular)
   Genes: 508153_340 or 506649_70 or 508351_10

5. D-Fructose-1,6-bisphosphate 1-phosphohydrolase, EC 3.1.3.11
   H2O + D-fructofuranose 1,6-bisphosphate(4-) <=> beta-D-fructofuranose 6-phosphate(2-) + phosphate  (intracellular)
   Genes: 506649_70 or 508351_10 or 508153_340

6. Acetate:CoA ligase (AMP-forming), EC 6.2.1.1
   diphosphate(3-) + AMP + acetyl-CoA(4-) <=> CoA + acetate + ATP  (intracellular)
   Genes: 504427_110 or 509331_30

7. (S)-malate:NAD+ oxidoreductase, EC 1.1.1.299, 1.1.1.37, 1.1.1.38
   H(+) + NADH(2-) + oxaloacetate <=> NAD(+) + (S)-malate  (intracellular)
   Genes: 506195_110 or 506503_69 or 506937_10 or 507883_100 or 507883_109 or 510437_40 or 511293_69

8. phosphate:oxaloacetate carboxy-lyase (adding phosphate;phosphoenolpyruvate-forming), EC 4.1.1.31
   H(+) + oxaloacetate + phosphate <=> CO(2) + H2O + phosphoenolpyruvate  (intracellular)
   Genes: 507547_90 or 508441_20

9. pyruvate:ferredoxin 2-oxidoreductase (CoA-acetylating), EC 1.2.7.-, 1.2.7.1
   H(+) + CO(2) + reduced ferredoxin + acetyl-CoA(4-) <=> CoA + oxidized ferredoxin + pyruvate  (intracellular)
   Genes: 506701_10 or 507089_270 or 507757_70 or 507831_70 or 508933_20 or 509379_10 or 509717_20 or 510091_80 or 510105_170 or 510421_320 or 511025_110 or 511261_160 or 511367_70

10. ATP:pyruvate,water phosphotransferase, EC 2.7.9.2
   H2O + pyruvate + ATP <=> 2 H(+) + AMP + phosphoenolpyruvate + phosphate  (intracellular)
   Genes: 507993_390 or 511281_60

11. 5,10-Methylenetetrahydrofolate:glycine hydroxymethyltransferase, EC 2.1.2.1
   (6R)-5,10-methylenetetrahydrofolate + H2O + glycine <=> L-serine + (6S)-5,6,7,8-tetrahydrofolate  (intracellular)
   Genes: 509937_150 or 510407_90 or 504017_40 or 511231_50

12. L-Serine:glyoxylate aminotransferase, EC 2.6.1.45
   L-serine + glyoxylate <=> glycine + 3-hydroxypyruvate  (intracellular)
   Genes: 509937_150 or 510407_90

Subsystem: Methane metabolism